Lipoprotein biosynthesis (N-acyl transfer) in Nocardioides piscis

Class: Protein modification. Proteins placed by automatic annotation (unreviewed entries).

Member: apolipoprotein N-acyltransferase (EC 2.3.1.269). Genes: lnt (G7071_10340, A0A6G7YGL3), lnt (G7071_14765, A0A6G7YIF4)
  N-terminal S-1,2-diacyl-sn-glyceryl-L-cysteinyl-[lipoprotein] + a glycerophospholipid = N-acyl-S-1,2-diacyl-sn-glyceryl-L-cysteinyl-[lipoprotein] + a 2-acyl-sn-glycero-3-phospholipid + H(+) [RHEA:48228]
